Organism: Pelagibaculum spongiae. Proteins placed by automatic annotation (unreviewed entries).

Member: choline trimethylamine-lyase (EC 4.3.99.4). Genes: cutC (DC094_00045, A0A2V1H0J0), cutC (DC094_08970, A0A2V1H189)
  choline = trimethylamine + acetaldehyde [RHEA:35095]
Member. Genes: cutD (DC094_08965, A0A2V1GVS1)
  glycyl-[protein] + reduced [flavodoxin] + S-adenosyl-L-methionine = glycin-2-yl radical-[protein] + semiquinone [flavodoxin] + 5'-deoxyadenosine + L-methionine + H(+) [RHEA:61976]

Pathway: choline degradation (amine and polyamine metabolism) in Pelagibaculum spongiae.
